Pyridoxine 5'-phosphate biosynthesis in Legionella drozanskii LLAP-1

Class: Cofactor biosynthesis. Proteins placed by automatic annotation (unreviewed entries).

Sub-pathway: pyridoxine 5'-phosphate from D-erythrose 4-phosphate
Step 3 of 5: phosphoserine transaminase (EC 2.6.1.52). Genes: serC (Ldro_0359, A0A0W0TBJ4)
  4-(phosphooxy)-L-threonine + 2-oxoglutarate = (R)-3-hydroxy-2-oxo-4-phosphooxybutanoate + L-glutamate [RHEA:16573]
  O-phospho-L-serine + 2-oxoglutarate = 3-phosphooxypyruvate + L-glutamate [RHEA:14329]
Step 4 of 5: 4-hydroxythreonine-4-phosphate dehydrogenase (EC 1.1.1.262). Genes: pdxA (Ldro_2674, A0A0W0SQC2)
  4-(phosphooxy)-L-threonine + NAD(+) = 3-amino-2-oxopropyl phosphate + CO2 + NADH [RHEA:32275]
Step 5 of 5: pyridoxine 5'-phosphate synthase (EC 2.6.99.2). Genes: pdxJ (Ldro_1959, A0A0W0SQE4)
  3-amino-2-oxopropyl phosphate + 1-deoxy-D-xylulose 5-phosphate = pyridoxine 5'-phosphate + phosphate + 2 H2O + H(+) [RHEA:15265]
